# Solute transport > primary active transport > V-type ATPase complex > peripheral V1 subcomplex

Organism: Saccharum spontaneum
Source: MapMan bin assignment (PLAZA 5.0)

Solute transport > primary active transport > V-type ATPase complex > peripheral V1 subcomplex > subunit A (10):
- Sspon.04G0017180-1A
- Sspon.04G0017180-1P
- Sspon.04G0017180-2B
- Sspon.04G0017180-2P
- Sspon.04G0017180-3C
- Sspon.04G0017180-3P
- Sspon.04G0017180-4D
- Sspon.08G0004370-1A
- Sspon.08G0004370-2D
- Sspon.08G0004380-1A

Solute transport > primary active transport > V-type ATPase complex > peripheral V1 subcomplex > subunit B (7):
- Sspon.04G0033600-1C
- Sspon.04G0033600-1P
- Sspon.08G0007100-1P
- Sspon.08G0007100-2B
- Sspon.08G0007100-2P
- Sspon.08G0007100-3C
- Sspon.08G0007100-4D

Solute transport > primary active transport > V-type ATPase complex > peripheral V1 subcomplex > subunit C (8):
- Sspon.07G0017570-1A
- Sspon.07G0000200-1A
- Sspon.07G0017570-4D
- Sspon.07G0017570-2B
- Sspon.07G0017580-2B
- Sspon.07G0000200-3C
- Sspon.07G0017570-3C
- Sspon.07G0000200-2B

Solute transport > primary active transport > V-type ATPase complex > peripheral V1 subcomplex > subunit D (3):
- Sspon.05G0036980-1D
- Sspon.05G0022380-1B
- Sspon.05G0036980-1T

Solute transport > primary active transport > V-type ATPase complex > peripheral V1 subcomplex > subunit E (12):
- Sspon.07G0005550-1A
- Sspon.07G0005550-1P
- Sspon.03G0009900-3C
- Sspon.03G0024330-4D
- Sspon.03G0024330-3C
- Sspon.03G0009900-1A
- Sspon.03G0009900-1T
- Sspon.03G0024330-2B
- Sspon.03G0024330-1P
- Sspon.03G0009900-4D
- Sspon.03G0009900-2B
- Sspon.03G0024330-1A

Solute transport > primary active transport > V-type ATPase complex > peripheral V1 subcomplex > subunit F (8):
Sspon.02G0001340-1A, Sspon.02G0001340-1P, Sspon.02G0001340-2C, Sspon.02G0001340-3D, Sspon.04G0000250-1A, Sspon.04G0000250-1P, Sspon.04G0000250-2B, Sspon.04G0000250-3D

Solute transport > primary active transport > V-type ATPase complex > peripheral V1 subcomplex > subunit G (7):
Sspon.05G0023440-3D, Sspon.02G0041180-1B, Sspon.02G0041180-2C, Sspon.05G0023440-1P, Sspon.05G0023440-1B, Sspon.05G0023440-2C, Sspon.02G0041180-3D

Solute transport > primary active transport > V-type ATPase complex > peripheral V1 subcomplex > subunit H (4):
Sspon.02G0005840-1A, Sspon.02G0005840-4D, Sspon.02G0005840-2B, Sspon.02G0005840-3C

Identifier: 24.1.1.2
Parent bin: Solute transport > primary active transport > V-type ATPase complex
Child terms with annotated genes: Solute transport > primary active transport > V-type ATPase complex > peripheral V1 subcomplex > subunit A (10); Solute transport > primary active transport > V-type ATPase complex > peripheral V1 subcomplex > subunit B (7); Solute transport > primary active transport > V-type ATPase complex > peripheral V1 subcomplex > subunit C (8); Solute transport > primary active transport > V-type ATPase complex > peripheral V1 subcomplex > subunit D (3); Solute transport > primary active transport > V-type ATPase complex > peripheral V1 subcomplex > subunit E (12); Solute transport > primary active transport > V-type ATPase complex > peripheral V1 subcomplex > subunit F (8); Solute transport > primary active transport > V-type ATPase complex > peripheral V1 subcomplex > subunit G (7); Solute transport > primary active transport > V-type ATPase complex > peripheral V1 subcomplex > subunit H (4)
